IMP biosynthesis via de novo pathway in Chitinophaga niastensis

Class: Purine metabolism. Proteins placed by automatic annotation (unreviewed entries).

Sub-pathway: IMP from 5-formamido-1-(5-phospho-D-ribosyl)imidazole-4-carboxamide
Step 1 of 1: IMP cyclohydrolase (EC 3.5.4.10); phosphoribosylaminoimidazolecarboxamide formyltransferase (EC 2.1.2.3). Genes: purH (CLV51_101427, A0A2P8HSB0)
  IMP + H2O = 5-formamido-1-(5-phospho-D-ribosyl)imidazole-4-carboxamide [RHEA:18445]
  (6R)-10-formyltetrahydrofolate + 5-amino-1-(5-phospho-beta-D-ribosyl)imidazole-4-carboxamide = 5-formamido-1-(5-phospho-D-ribosyl)imidazole-4-carboxamide + (6S)-5,6,7,8-tetrahydrofolate [RHEA:22192]

Sub-pathway: N(1)-(5-phospho-D-ribosyl)glycinamide from 5-phospho-alpha-D-ribose 1-diphosphate
Step 2 of 2: phosphoribosylamine--glycine ligase (EC 6.3.4.13). Genes: purD (CLV51_1011148, A0A2P8HUA9)
  5-phospho-beta-D-ribosylamine + glycine + ATP = N(1)-(5-phospho-beta-D-ribosyl)glycinamide + ADP + phosphate + H(+) [RHEA:17453]

Sub-pathway: N(2)-formyl-N(1)-(5-phospho-D-ribosyl)glycinamide from N(1)-(5-phospho-D-ribosyl)glycinamide (10-formyl THF route)
Step 1 of 1: phosphoribosylglycinamide formyltransferase 1 (EC 2.1.2.2). Genes: purN (CLV51_101879, A0A2P8HTN6)
  N(1)-(5-phospho-beta-D-ribosyl)glycinamide + (6R)-10-formyltetrahydrofolate = N(2)-formyl-N(1)-(5-phospho-beta-D-ribosyl)glycinamide + (6S)-5,6,7,8-tetrahydrofolate + H(+) [RHEA:15053]

Sub-pathway: 5-amino-1-(5-phospho-D-ribosyl)imidazole from N(2)-formyl-N(1)-(5-phospho-D-ribosyl)glycinamide
Step 1 of 2: phosphoribosylformylglycinamidine synthase (EC 6.3.5.3). Genes: purL (CLV51_102285, A0A2P8HMI0), purS (CLV51_1011509, A0A2P8HVF8)
  N(2)-formyl-N(1)-(5-phospho-beta-D-ribosyl)glycinamide + L-glutamine + ATP + H2O = 2-formamido-N(1)-(5-O-phospho-beta-D-ribosyl)acetamidine + L-glutamate + ADP + phosphate + H(+) [RHEA:17129]
Step 1 of 2: phosphoribosylformylglycinamidine synthase (EC 6.3.5.3); glutaminase (EC 3.5.1.2). Genes: purQ (CLV51_1011409, A0A2P8HV62)
  N(2)-formyl-N(1)-(5-phospho-beta-D-ribosyl)glycinamide + L-glutamine + ATP + H2O = 2-formamido-N(1)-(5-O-phospho-beta-D-ribosyl)acetamidine + L-glutamate + ADP + phosphate + H(+) [RHEA:17129]
  L-glutamine + H2O = L-glutamate + NH4(+) [RHEA:15889]
Step 2 of 2: phosphoribosylformylglycinamidine cyclo-ligase (EC 6.3.3.1). Genes: CLV51_102570 (A0A2P8HNC4)
  2-formamido-N(1)-(5-O-phospho-beta-D-ribosyl)acetamidine + ATP = 5-amino-1-(5-phospho-beta-D-ribosyl)imidazole + ADP + phosphate + H(+) [RHEA:23032]

Sub-pathway: 5-amino-1-(5-phospho-D-ribosyl)imidazole-4-carboxylate from 5-amino-1-(5-phospho-D-ribosyl)imidazole (N5-CAIR route)
Step 2 of 2: 5-(carboxyamino)imidazole ribonucleotide mutase (EC 5.4.99.18). Genes: purE (CLV51_103136, A0A2P8HJ05)
  5-carboxyamino-1-(5-phospho-D-ribosyl)imidazole + H(+) = 5-amino-1-(5-phospho-D-ribosyl)imidazole-4-carboxylate [RHEA:13193]

Sub-pathway: 5-amino-1-(5-phospho-D-ribosyl)imidazole-4-carboxamide from 5-amino-1-(5-phospho-D-ribosyl)imidazole-4-carboxylate
Step 1 of 2: phosphoribosylaminoimidazolesuccinocarboxamide synthase (EC 6.3.2.6). Genes: purC (CLV51_11226, A0A2P8H8E6)
  5-amino-1-(5-phospho-D-ribosyl)imidazole-4-carboxylate + L-aspartate + ATP = (2S)-2-[5-amino-1-(5-phospho-beta-D-ribosyl)imidazole-4-carboxamido]succinate + ADP + phosphate + 2 H(+) [RHEA:22628]
Step 2 of 2: adenylosuccinate lyase (EC 4.3.2.2). Genes: CLV51_108126 (A0A2P8HB31)
  (2S)-2-[5-amino-1-(5-phospho-beta-D-ribosyl)imidazole-4-carboxamido]succinate = 5-amino-1-(5-phospho-beta-D-ribosyl)imidazole-4-carboxamide + fumarate [RHEA:23920]
  N(6)-(1,2-dicarboxyethyl)-AMP = fumarate + AMP [RHEA:16853]

Sub-pathway: formate from 10-formyl-5,6,7,8-tetrahydrofolate
Step 1 of 1: formyltetrahydrofolate deformylase (EC 3.5.1.10). Genes: purU (CLV51_103743, A0A2P8HKM2)
  (6R)-10-formyltetrahydrofolate + H2O = (6S)-5,6,7,8-tetrahydrofolate + formate + H(+) [RHEA:19833]
